dTMP de novo biosynthesis (mitochondrial)

Organism: Boechera stricta
Source: BstrictaCyc enzyme list, placed on PMN pathways by enzyme name (computationally predicted pathway/genome database)

Reaction steps:
1. a 7,8-dihydrofolate + NADPH + H+ => a tetrahydrofolate + NADP+ (EC 1.5.1.3; DIHYDROFOLATEREDUCT-RXN)
   enzyme: dihydrofolate reductase, encoded by Bostr.7867s0246, Bostr.18351s0100, Bostr.7867s1317, Bostr.5022s0076, Bostr.0568s0248
   follows step 3
2. L-serine + a tetrahydrofolate <=> glycine + a 5,10-methylenetetrahydrofolate + H2O (EC 2.1.2.1; GLYOHMETRANS-RXN)
   enzyme: 5,10-methylenetetrahydrofolate:glycine hydroxymethyltransferase, encoded by Bostr.15697s0093, Bostr.6773s0008, Bostr.5942s0001, Bostr.29827s0143, Bostr.9017s0019, Bostr.9017s0022, Bostr.12659s0054, Bostr.25542s0227
3. a 5,10-methylenetetrahydrofolate + dUMP => dTMP + a 7,8-dihydrofolate (EC 2.1.1.45; THYMIDYLATESYN-RXN)
   enzyme: thymidylate synthase, encoded by Bostr.18351s0100, Bostr.7867s1317, Bostr.5022s0076

Genes (13): Bostr.7867s0246, Bostr.18351s0100, Bostr.7867s1317, Bostr.5022s0076, Bostr.0568s0248, Bostr.15697s0093, Bostr.6773s0008, Bostr.5942s0001, Bostr.29827s0143, Bostr.9017s0019, Bostr.9017s0022, Bostr.12659s0054, Bostr.25542s0227

Identifier: PWY66-385
Pathway class: Nucleoside and Nucleotide Biosynthesis
Evidence in the reference record: computational
